Molybdopterin biosynthesis in Allorhizobium borbori

Class: Cofactor biosynthesis. Proteins placed by automatic annotation (unreviewed entries).

Member: molybdopterin synthase (EC 2.8.1.12). Genes: GGQ66_001251 (A0A7W6K026)
  2 [molybdopterin-synthase sulfur-carrier protein]-C-terminal-Gly-aminoethanethioate + cyclic pyranopterin phosphate + H2O = molybdopterin + 2 [molybdopterin-synthase sulfur-carrier protein]-C-terminal Gly-Gly + 2 H(+) [RHEA:26333]
Member: molybdopterin adenylyltransferase (EC 2.7.7.75). Genes: GGQ66_001547 (A0A7W6K2Q6)
  molybdopterin + ATP + H(+) = adenylyl-molybdopterin + diphosphate [RHEA:31331]
Member: molybdopterin molybdotransferase (EC 2.10.1.1). Genes: GGQ66_001544 (A0A7W6K0L5), GGQ66_001054 (A0A7W6P194), GGQ66_003966 (A0A7W6P2F7)
  adenylyl-molybdopterin + molybdate = Mo-molybdopterin + AMP + H(+) [RHEA:35047]
Member: GTP 3',8-cyclase (EC 4.1.99.22). Genes: moaA (GGQ66_001546, A0A7W6K2C6), moaA (GGQ66_002052, A0A7W6P249)
  GTP + AH2 + S-adenosyl-L-methionine = (8S)-3',8-cyclo-7,8-dihydroguanosine 5'-triphosphate + 5'-deoxyadenosine + L-methionine + A + H(+) [RHEA:49576]
Member: cyclic pyranopterin monophosphate synthase (EC 4.6.1.17). Genes: moaC (GGQ66_001053, A0A7W6P0J1)
  (8S)-3',8-cyclo-7,8-dihydroguanosine 5'-triphosphate = cyclic pyranopterin phosphate + diphosphate [RHEA:49580]
Other members. Genes: GGQ66_002868 (A0A7W6K341)
